# Cell cycle organisation > cytokinesis > preprophase microtubule organization > TON1-TRM-PP2A (TTP) preprophase band formation complex > PP2A-phosphatase regulatory component TON2/FASS

Organism: Lonicera japonica
Source: MapMan bin assignment (PLAZA 5.0)

Genes assigned to this bin (1):
- Lj3A813T31

Identifier: 13.4.1.2.5
Parent bin: Cell cycle organisation > cytokinesis > preprophase microtubule organization > TON1-TRM-PP2A (TTP) preprophase band formation complex
